Polypeptide chain elongation in Streptomonospora salina

Class: Protein biosynthesis. Proteins placed by automatic annotation (unreviewed entries).

Other members. Genes: efp (HNR25_000515, A0A841E2S1)
